FMN biosynthesis in Cercopithifilaria johnstoni

Class: Cofactor biosynthesis. Proteins placed by automatic annotation (unreviewed entries).

Other members. Genes: CJOHNSTONI_LOCUS2623 (A0A8J2ML53)
